ABC transporters - Metabacillus sp. B2-18
KEGG pathway mebz02010
Organism: Metabacillus sp. B2-18 (Prokaryotes > Bacteria > Bacilli > Metabacillus)
The steps and any description are KEGG's general ones. This genome's genes are matched to them by orthology.
Class: Environmental Information Processing > Membrane transport

The ATP-binding cassette (ABC) transporters form one of the largest known protein families, and are widespread in bacteria, archaea, and eukaryotes. They couple ATP hydrolysis to active transport of a wide variety of substrates such as ions, sugars, lipids, sterols, peptides, proteins, and drugs. The structure of a prokaryotic ABC transporter usually consists of three components; typically two integral membrane proteins each having six transmembrane segments, two peripheral proteins that bind and hydrolyze ATP, and a periplasmic (or lipoprotein) substrate-binding protein. Many of the genes for the three components form operons as in fact observed in many bacterial and archaeal genomes. On the other hand, in a typical eukaryotic ABC transporter, the membrane spanning protein and the ATP-binding protein are fused, forming a multi-domain protein with the membrane-spanning domain (MSD) and the nucleotide-binding domain (NBD).

[Interactions and regulation (reference wiring, genes placed by orthology)]
- Orthophosphate is linked to the complex of pstB + pstA + pstC + LPC09_17515 [pstS] (relation type not given).
- L-Glutamine is linked to the complex of LPC09_02305 [glnQ] + LPC09_02300 [glnP] (relation type not given).
- Alkanesulfonate is linked to the complex of LPC09_05080 [ssuB] + LPC09_05085 [ssuC] + LPC09_05090 [ssuA] (relation type not given).
- 4-Amino-5-hydroxymethyl-2-methylpyrimidine/N-Formyl-4-amino-5-aminomethyl-2-methylpyrimidine is linked to the complex of LPC09_07535 [thiZ] + LPC09_07540 [thiX] + LPC09_07545 [thiY] (relation type not given).
- Sodium cation is linked to the complex of LPC09_02375 [natA]/LPC09_26510 [natA] + LPC09_02370 [natB] (relation type not given).
- Fe3+ is linked to the complex of LPC09_26870 [afuC] + LPC09_26865 [afuB] + LPC09_26860 [afuA] (relation type not given).
- Molybdate is linked to the complex of modB + modA (relation type not given).
- L-Cystine is linked to the complex of LPC09_12810 [tcyC] + LPC09_12815 [tcyB]/LPC09_25190 [tcyB] + LPC09_12820 [tcyA]/LPC09_25195 [tcyA] (relation type not given).
- Bacitracin is linked to the complex of LPC09_23885 [bceA]/LPC09_25085 [bceA] + LPC09_23880 [bceB]/LPC09_25090 [bceB] (relation type not given).
- L-Arginine/L-Lysine/L-Histidine is linked to the complex of LPC09_16815 [artP] + LPC09_16810 [artQ] + LPC09_12405 [artR]/LPC09_16805 [artR] (relation type not given).
- S-Methyl-L-cysteine is linked to LPC09_25185 [yxeO] (relation type not given).
- Heme is linked to the complex of LPC09_26515 [ccmB] + LPC09_26520 [ccmC] (relation type not given).
- Maltose/Maltodextrin is linked to ugpC (relation type not given).
- Betaine/Choline/L-Proline is linked to the complex of proV + LPC09_05455 [proW] + LPC09_05460 [proX] (relation type not given).
- Galactose oligosaccharide/Cyclomaltodextrin/Maltodextrin is linked to ugpC (relation type not given).
- L-Valine/L-Leucine/L-Isoleucine is linked to the complex of LPC09_14625 [livF] + LPC09_14630 [livG] + LPC09_14635 [livM] + LPC09_14640 [livH] + LPC09_14620 [livK] (relation type not given).
- Melibiose/Raffinose/Isomaltotriose is linked to the complex of ugpC + LPC09_03165 [msmG] group (LPC09_03165 [msmG], LPC09_12505 [msmG], LPC09_12705 [msmG], LPC09_22920 [msmG]) + LPC09_03160 [msmF] group (LPC09_03160 [msmF], LPC09_12510 [msmF], LPC09_12710 [msmF], LPC09_22925 [msmF]) + LPC09_03155 [msmE] group (LPC09_03155 [msmE], LPC09_12515 [msmE], LPC09_12715 [msmE], LPC09_22930 [msmE]) (relation type not given).
- Lactose/L-Arabinose is linked to the complex of LPC09_01900 [lacG]/LPC09_05600 [lacG] + LPC09_05595 [lacF] + LPC09_01890 [lacE]/LPC09_05590 [lacE] (relation type not given).
- Mannitol/D-Sorbitol is linked to ugpC (relation type not given).
- D-Methionine is linked to the complex of LPC09_20925 [metN] + LPC09_20920 [metI] + LPC09_20915 [metQ] (relation type not given).
- Sucrose/Maltose/alpha,alpha-Trehalose is linked to the complex of LPC09_03250 [aglE] + ugpC + LPC09_03260 [aglG] + LPC09_03255 [aglF] (relation type not given).
- Oligopeptide is linked to the complex of LPC09_04810 [oppF] + LPC09_04805 [oppD]/LPC09_11155 [oppD] + LPC09_04800 [oppC] + LPC09_04795 [oppB] + LPC09_04790 [oppA] (relation type not given).
- Dipeptide/Heme/5-Aminolevulinate is linked to LPC09_17065 [dppA] (relation type not given).
- alpha,alpha-Trehalose/Maltose is linked to LPC09_05165 [thuE] (relation type not given).
- Nickel(2+) is linked to the complex of nikE + LPC09_05355 [nikD] + nikC/LPC09_05350 [nikC] + nikB/LPC09_05345 [nikB] + nikA (relation type not given).
- Cellobiose is linked to the complex of ugpC + LPC09_24475 [cebG] + LPC09_24480 [cebF] + LPC09_24485 [cebE] (relation type not given).
- alpha-1,5-L-Arabinobiose/alpha-1,5-L-Arabinotriose/alpha-1,5-L-Arabinotetraose is linked to the complex of ugpC + LPC09_01455 [araQ] + LPC09_01450 [araP] + LPC09_01465 [araN] group (LPC09_01465 [araN], LPC09_06955 [araN], LPC09_06985 [araN], LPC09_07015 [araN], LPC09_07045 [araN]) (relation type not given).
- Chitobiose is linked to ugpC (relation type not given).
- Coelichelin/Fe-enterobactin is linked to the complex of LPC09_25210 [fagD] + LPC09_25215 [fepD] + LPC09_25225 [fepC] + LPC09_25220 [fepG] (relation type not given).
- D-Glucose/D-Mannose is linked to ugpC (relation type not given).
- Adenosine/Inosine/Uridine is linked to the complex of LPC09_04620 [bmpA]/LPC09_10000 [bmpA]/LPC09_11310 [bmpA] + LPC09_10015 [nupC]/LPC09_11305 [nupC] + LPC09_10005 [nupA]/LPC09_11295 [nupA] + LPC09_10010 [nupB]/LPC09_11300 [nupB] (relation type not given).
- Zinc cation is linked to the complex of LPC09_17585 [znuC] + LPC09_17580 [znuB] + LPC09_05315 [znuA]/LPC09_19530 [znuA] (relation type not given).
- Zinc cation/Manganese/Fe2+ is linked to the complex of LPC09_19565 [troB] + LPC09_19555 [troD] + LPC09_19560 [troC] + LPC09_19570 [troA] (relation type not given).
- D-Xylose is linked to LPC09_21200 [xylF] (relation type not given).
- AI-2/D-Ribose/D-Xylose is linked to the complex of LPC09_05180 [rbsA]/LPC09_16340 [rbsA]/LPC09_22345 [rbsA] + rbsC/LPC09_05185 [rbsC]/LPC09_16335 [rbsC] + rbsB group (rbsB, LPC09_05175 [rbsB], LPC09_05215 [rbsB], LPC09_16330 [rbsB], LPC09_23065 [rbsB]) (relation type not given).
- Cobalt ion is linked to the complex of cbiQ + LPC09_11560 [cbiM] + LPC09_11575 [cbiO] + LPC09_11565 [cbiN] (relation type not given).
- Nickel is linked to the complex of cbiQ + LPC09_11560 [cbiM] + LPC09_11575 [cbiO] (relation type not given).
- Biotin is linked to LPC09_20650 [bioY] (relation type not given).
- Biotin is linked to the complex of LPC09_00880 [ecfT]/LPC09_21270 [ecfT]/LPC09_21525 [ecfT] + LPC09_00870 [ecfA1] + LPC09_20650 [bioY] + LPC09_00875 [ecfA2] (relation type not given).
- sn-Glycerol 3-phosphate is linked to the complex of ugpC + LPC09_02420 [ugpE] + LPC09_02415 [ugpA] + LPC09_02425 [ugpB] (relation type not given).

[Genes]
- LPC09_05090: ABC transporter substrate-binding protein [K15553]
- LPC09_05085: ABC transporter permease [K15554]
- LPC09_05080: ABC transporter ATP-binding protein [K15555; EC 7.6.2.14]
- LPC09_07545: ABC transporter substrate-binding protein [K15598]
- LPC09_07540: ABC transporter permease [K15599]
- LPC09_07535: ABC transporter ATP-binding protein [K15600]
- modA (LPC09_11940): molybdate ABC transporter substrate-binding protein [K02020]
- modB (LPC09_08500): molybdate ABC transporter permease subunit [K02018]
- LPC09_26860: Fe(3+) ABC transporter substrate-binding protein [K02012]
- LPC09_26865: iron ABC transporter permease [K02011]
- LPC09_26870: ABC transporter ATP-binding protein [K02010; EC 7.2.2.7]
- LPC09_05460: glycine/betaine ABC transporter [K02002]
- LPC09_05455: proline/glycine betaine ABC transporter permease [K02001]
- proV (LPC09_05450): glycine betaine/L-proline ABC transporter ATP-binding protein ProV [K02000; EC 7.6.2.9]
- ugpC (LPC09_03690): sn-glycerol-3-phosphate ABC transporter ATP-binding protein UgpC [K10112; EC 7.5.2.-]
- LPC09_03155: extracellular solute-binding protein [K10117]
- LPC09_12515: ABC transporter substrate-binding protein [K10117]
- LPC09_12715: extracellular solute-binding protein [K10117]
- LPC09_22930: extracellular solute-binding protein [K10117]
- LPC09_03160: sugar ABC transporter permease [K10118]
- LPC09_12510: sugar ABC transporter permease [K10118]
- LPC09_12710: sugar ABC transporter permease [K10118]
- LPC09_22925: sugar ABC transporter permease [K10118]
- LPC09_03165: carbohydrate ABC transporter permease [K10119]
- LPC09_12505: carbohydrate ABC transporter permease [K10119]
- LPC09_12705: carbohydrate ABC transporter permease [K10119]
- LPC09_22920: carbohydrate ABC transporter permease [K10119]
- LPC09_01890: extracellular solute-binding protein [K10188]
- LPC09_05590: ABC transporter substrate-binding protein [K10188]
- LPC09_05595: sugar ABC transporter permease [K10189]
- LPC09_01900: carbohydrate ABC transporter permease [K10190]
- LPC09_05600: carbohydrate ABC transporter permease [K10190]
- LPC09_03250: ABC transporter substrate-binding protein [K10232]
- LPC09_03255: sugar ABC transporter permease [K10233]
- LPC09_03260: carbohydrate ABC transporter permease [K10234]
- LPC09_05165: sugar ABC transporter substrate-binding protein [K10236]
- LPC09_24485: extracellular solute-binding protein [K10240]
- LPC09_24480: sugar ABC transporter permease [K10241]
- LPC09_24475: carbohydrate ABC transporter permease [K10242]
- LPC09_01465: ABC transporter substrate-binding protein [K17234]
- LPC09_06955: ABC transporter substrate-binding protein [K17234]
- LPC09_06985: ABC transporter substrate-binding protein [K17234]
- LPC09_07015: ABC transporter substrate-binding protein [K17234]
- LPC09_07045: ABC transporter substrate-binding protein [K17234]
- LPC09_01450: sugar ABC transporter permease [K17235]
- LPC09_01455: carbohydrate ABC transporter permease [K17236]
- LPC09_04620: BMP family ABC transporter substrate-binding protein [K07335]
- LPC09_10000: BMP family protein [K07335]
- LPC09_11310: BMP family ABC transporter substrate-binding protein [K07335]
- LPC09_10010: ABC transporter permease [K23535]
- LPC09_11300: ABC transporter permease [K23535]
- LPC09_10015: ABC transporter permease [K23536]
- LPC09_11305: ABC transporter permease [K23536]
- LPC09_10005: ABC transporter ATP-binding protein [K23537]
- LPC09_11295: ABC transporter ATP-binding protein [K23537]
- LPC09_05175: substrate-binding domain-containing protein [K10439]
- LPC09_05215: substrate-binding domain-containing protein [K10439]
- LPC09_16330: ABC transporter substrate-binding protein [K10439]
- rbsB (LPC09_22335): ribose ABC transporter substrate-binding protein RbsB [K10439]
- LPC09_23065: sugar ABC transporter substrate-binding protein [K10439]
- LPC09_05185: ABC transporter permease [K10440]
- LPC09_16335: ABC transporter permease [K10440]
- rbsC (LPC09_22340): ribose ABC transporter permease [K10440]
- LPC09_05180: sugar ABC transporter ATP-binding protein [K10441; EC 7.5.2.7]
- LPC09_16340: sugar ABC transporter ATP-binding protein [K10441; EC 7.5.2.7]
- LPC09_22345: sugar ABC transporter ATP-binding protein [K10441; EC 7.5.2.7]
- rbsD (LPC09_22350): D-ribose pyranase [K06726; EC 5.4.99.62]
- LPC09_21200: substrate-binding domain-containing protein [K10543]
- LPC09_02425: ABC transporter substrate-binding protein [K05813]
- LPC09_02415: sugar ABC transporter permease [K05814]
- LPC09_02420: carbohydrate ABC transporter permease [K05815]
- ugpC (LPC09_02410): sn-glycerol-3-phosphate ABC transporter ATP-binding protein UgpC [K05816; EC 7.6.2.10]
- LPC09_17515: PstS family phosphate ABC transporter substrate-binding protein [K02040]
- pstC (LPC09_17510): phosphate ABC transporter permease subunit PstC [K02037]
- pstA (LPC09_17505): phosphate ABC transporter permease PstA [K02038]
- pstB (LPC09_17500): phosphate ABC transporter ATP-binding protein PstB [K02036; EC 7.3.2.1]
- LPC09_02300: amino acid ABC transporter permease [K10037]
- LPC09_02305: amino acid ABC transporter ATP-binding protein [K10038; EC 7.4.2.1]
- LPC09_12820: amino acid ABC transporter substrate-binding protein [K02424]
- LPC09_25195: transporter substrate-binding domain-containing protein [K02424]
- LPC09_12815: amino acid ABC transporter permease [K10009]
- LPC09_25190: amino acid ABC transporter permease [K10009]
- LPC09_12810: amino acid ABC transporter ATP-binding protein [K10010; EC 7.4.2.1]
- LPC09_25185: amino acid ABC transporter ATP-binding protein [K16963]
- LPC09_16815: transporter substrate-binding domain-containing protein [K23059]
- LPC09_16810: amino acid ABC transporter permease [K17077]
- LPC09_12405: amino acid ABC transporter ATP-binding protein [K23060; EC 7.4.2.1]
- LPC09_16805: amino acid ABC transporter ATP-binding protein [K23060; EC 7.4.2.1]
- LPC09_14620: ABC transporter substrate-binding protein [K01999]
- LPC09_14640: branched-chain amino acid ABC transporter permease [K01997]
- LPC09_14635: branched-chain amino acid ABC transporter permease [K01998]
- LPC09_14630: ABC transporter ATP-binding protein [K01995]
- LPC09_14625: ABC transporter ATP-binding protein [K01996]
- LPC09_20915: MetQ/NlpA family ABC transporter substrate-binding protein [K02073]
- LPC09_20920: ABC transporter permease [K02072]
- LPC09_20925: methionine ABC transporter ATP-binding protein [K02071]
- LPC09_04790: peptide ABC transporter substrate-binding protein [K15580]
- LPC09_04795: ABC transporter permease [K15581]
- LPC09_04800: ABC transporter permease [K15582]
- LPC09_04805: ABC transporter ATP-binding protein [K15583]
- LPC09_11155: ABC transporter ATP-binding protein [K15583]
- LPC09_04810: ATP-binding cassette domain-containing protein [K10823]
- LPC09_17065: ABC transporter substrate-binding protein [K12368]
- nikA (LPC09_05340): nickel ABC transporter substrate-binding protein [K15584]
- nikA (LPC09_24350): nickel ABC transporter substrate-binding protein [K15584]
- LPC09_05345: ABC transporter permease [K15585]
- nikB (LPC09_24345): nickel ABC transporter permease subunit NikB [K15585]
- LPC09_05350: ABC transporter permease subunit [K15586]
- nikC (LPC09_24340): nickel ABC transporter permease subunit NikC [K15586]
- LPC09_05355: ABC transporter ATP-binding protein [K15587; EC 7.2.2.11]
- nikE (LPC09_24330): nickel import ATP-binding protein NikE [K10824; EC 7.2.2.11]
- LPC09_25210: iron-siderophore ABC transporter substrate-binding protein [K25286]
- LPC09_25215: iron ABC transporter permease [K23186]
- LPC09_25220: iron chelate uptake ABC transporter family permease subunit [K23187]
- LPC09_25225: ABC transporter ATP-binding protein [K23188; EC 7.2.2.17, 7.2.2.-]
- LPC09_05315: zinc ABC transporter substrate-binding protein [K09815]
- LPC09_19530: zinc ABC transporter substrate-binding protein [K09815]
- LPC09_17580: metal ABC transporter permease [K09816]
- LPC09_17585: metal ABC transporter ATP-binding protein [K09817; EC 7.2.2.20]
- LPC09_19570: zinc ABC transporter substrate-binding protein [K11707]
- LPC09_19560: metal ABC transporter permease [K11708]
- LPC09_19555: metal ABC transporter permease [K11709]
- LPC09_19565: ABC transporter ATP-binding protein [K11710; EC 7.2.2.5]
- LPC09_11565: energy-coupling factor ABC transporter substrate-binding protein [K02009]
- LPC09_11560: energy-coupling factor ABC transporter permease [K02007]
- cbiQ (LPC09_11570): cobalt ECF transporter T component CbiQ [K02008]
- LPC09_11575: ATP-binding cassette domain-containing protein [K02006]
- LPC09_20650: biotin transporter BioY [K03523]
- LPC09_00880: energy-coupling factor transporter transmembrane protein EcfT [K16785]
- LPC09_21270: energy-coupling factor transporter transmembrane protein EcfT [K16785]
- LPC09_21525: energy-coupling factor transporter transmembrane protein EcfT [K16785]
- LPC09_00870: energy-coupling factor ABC transporter ATP-binding protein [K16786; EC 7.-.-.-]
- LPC09_00875: energy-coupling factor ABC transporter ATP-binding protein [K16787; EC 7.-.-.-]
- LPC09_02370: ABC transporter permease [K09696]
- LPC09_02375: ATP-binding cassette domain-containing protein [K09697; EC 7.2.2.4]
- LPC09_26510: ABC transporter ATP-binding protein [K09697; EC 7.2.2.4]
- LPC09_23880: ABC transporter permease [K11632]
- LPC09_25090: ABC transporter permease [K11632]
- LPC09_23885: ABC transporter ATP-binding protein [K11631]
- LPC09_25085: ABC transporter ATP-binding protein [K11631]
- LPC09_10935: ABC transporter permease [K20461]
- LPC09_10925: ABC transporter ATP-binding protein [K20459]
- LPC09_26520: cytochrome c biogenesis protein [K02195]
- LPC09_26515: heme exporter protein CcmB [K02194]
- ftsX (LPC09_22290): permease-like cell division protein FtsX [K09811]
- ftsE (LPC09_22295): cell division ATP-binding protein FtsE [K09812]
- LPC09_19340: ABC transporter permease [K16918]
- LPC09_02445: hypothetical protein [K16919]
- LPC09_19350: ABC transporter permease [K16919]
- LPC09_02450: ABC transporter ATP-binding protein [K16921]
- LPC09_19345: ABC transporter ATP-binding protein [K16920]
- LPC09_08560: ABC transporter ATP-binding protein/permease [K18889]
- LPC09_25030: ATP-binding cassette domain-containing protein [K18889]
- LPC09_08565: ABC transporter ATP-binding protein/permease [K18890]
- LPC09_25025: ABC transporter ATP-binding protein/permease [K18890]
- LPC09_25170: ABC transporter ATP-binding protein/permease [K18104; EC 7.6.2.2]
- LPC09_02395: ABC transporter ATP-binding protein/permease [K18887]
- LPC09_02400: ABC transporter ATP-binding protein/permease [K18888]
- abc-f (LPC09_07895): ABC-F type ribosomal protection protein [K18231]
- abc-f (LPC09_23830): ABC-F type ribosomal protection protein [K18231]
